Pathway: Galactose metabolism - Pseudanabaena sp. ABRG5-3
KEGG pathway pser00052
Organism: Pseudanabaena sp. ABRG5-3 (Prokaryotes > Bacteria > Cyanobacteriota > Pseudanabaena)
Genes are placed on KEGG's reference pathway by orthology. The organism may not use every step.
Class: Metabolism > Carbohydrate metabolism

[Galactose degradation, Leloir pathway, galactose => alpha-D-glucose-1P (module M00632, partly present)]
1. D-Galactose => alpha-D-Galactose. Reaction R10619. No gene is listed for this step.
2. alpha-D-Galactose => alpha-D-Galactose 1-phosphate. Reaction R01092. No gene is listed for this step.
3. alpha-D-Galactose 1-phosphate + UDP-glucose <=> UDP-alpha-D-galactose + D-Glucose 1-phosphate. UDP-glucose + alpha-D-Galactose 1-phosphate <=> D-Glucose 1-phosphate + UDP-alpha-D-galactose (R00955, EC 2.7.7.12). Catalysed by UDPglucose--hexose-1-phosphate uridylyltransferase: galT (ABRG53_4206).
4. UDP-alpha-D-galactose <=> UDP-glucose. UDP-glucose <=> UDP-alpha-D-galactose (R00291, EC 5.1.3.2). Catalysed by UDP-glucose 4-epimerase: ABRG53_3123.

[Further reactions]
* D-Tagatose 6-phosphate <=> D-Tagatose 1,6-bisphosphate. D-Tagatose 6-phosphate + ATP <=> D-Tagatose 1,6-bisphosphate + ADP (R03236, EC 2.7.1.11). Catalysed by ATP-dependent phosphofructokinase / diphosphate-dependent phosphofructokinase: pfkA (ABRG53_1615), pfkA (ABRG53_4007).
* D-Tagatose 1,6-bisphosphate <=> Glycerone phosphate + D-Glyceraldehyde 3-phosphate (R01069, EC 4.1.2.40). Catalysed by tagatose 1,6-diphosphate aldolase GatY/KbaY: ABRG53_2291.
* alpha-D-Glucose <=> alpha-D-Glucose 6-phosphate. ATP + alpha-D-Glucose <=> ADP + alpha-D-Glucose 6-phosphate (R01786, EC 2.7.1.2). Catalysed by glucokinase: glk (ABRG53_1407).
* D-Glucose 1-phosphate <=> UDP-glucose. UTP + D-Glucose 1-phosphate <=> Diphosphate + UDP-glucose (R00289, EC 2.7.7.9). Catalysed by UTP---glucose-1-phosphate uridylyltransferase: ABRG53_0754.
* D-Glucose 1-phosphate <=> alpha-D-Glucose 6-phosphate (R00959, EC 5.4.2.2). Catalysed by phosphoglucomutase: pgm (ABRG53_1006).
